RNA processing > mRNA silencing > miRNA pathway
Citrus clementina, MapMan bin assignment (PLAZA 5.0)

Identifier: 16.9.2
Parent bin: RNA processing > mRNA silencing
Child terms with annotated genes: RNA processing > mRNA silencing > miRNA pathway > DCL1-HYL1 miRNA biogenesis complex (4); RNA processing > mRNA silencing > miRNA pathway > pri-miRNA-DCL1 association factor (DAWDLE) (1); RNA processing > mRNA silencing > miRNA pathway > pri-miRNA recruitment factor (STV1) (2); RNA processing > mRNA silencing > miRNA pathway > HYL1-interacting scaffold factor (CARP9) (1); RNA processing > mRNA silencing > miRNA pathway > miRNA nuclear export factor (HASTY) (1); RNA processing > mRNA silencing > miRNA pathway > miRNA nuclease (SDN1) (1); RNA processing > mRNA silencing > miRNA pathway > miRNA recruiting factor (AGO1/AGO10) (2); RNA processing > mRNA silencing > miRNA pathway > AGO1-regulatory protein (SQN) (1); RNA processing > mRNA silencing > miRNA pathway > miRNA uridylation and cytidylation (2)

RNA processing > mRNA silencing > miRNA pathway > DCL1-HYL1 miRNA biogenesis complex (4):
LOC18040748 LOC18047560 LOC18050049 LOC18051131

RNA processing > mRNA silencing > miRNA pathway > pri-miRNA-DCL1 association factor (DAWDLE) (1):
- LOC18054296 (FHA domain-containing protein DDL)

RNA processing > mRNA silencing > miRNA pathway > pri-miRNA recruitment factor (STV1) (2):
LOC18047526, LOC18049070

RNA processing > mRNA silencing > miRNA pathway > HYL1-interacting scaffold factor (CARP9) (1):
- LOC18037351 (dentin sialophosphoprotein)

RNA processing > mRNA silencing > miRNA pathway > miRNA nuclear export factor (HASTY) (1):
LOC18040474

RNA processing > mRNA silencing > miRNA pathway > miRNA nuclease (SDN1) (1):
- LOC18035730 (small RNA degrading nuclease 3)

RNA processing > mRNA silencing > miRNA pathway > miRNA recruiting factor (AGO1/AGO10) (2):
- LOC18050293 (protein argonaute 1)
- LOC18032811 (protein argonaute 10)

RNA processing > mRNA silencing > miRNA pathway > AGO1-regulatory protein (SQN) (1):
- LOC18034282 (peptidyl-prolyl cis-trans isomerase CYP40)

RNA processing > mRNA silencing > miRNA pathway > miRNA uridylation and cytidylation (2):
Ciclev10023615m.g, LOC18043433
